FRS-mediated FGFR3 signaling

Organism: Canis familiaris
Source: Reactome R-CFA-5654706

Inferred computationally, by protein orthology, from the curated human pathway; names of forms and residue numbers follow that pathway's proteins.

Part of: Downstream signaling of activated FGFR3

PMID: 9182757, 11447289, 10377388, 16682955, 15863030, 18452557

Steps in order:

Step 1: Activated FGFR3 binds FRS2
Inputs: Activated FGFR3 + FRS2(1-508)
Outputs: Activated FGFR3:FRS2
Location: plasma membrane
Where:
  Activated FGFR3 = any of Activated FGFR3b homodimer, Activated FGFR3c homodimer
  Activated FGFR3b homodimer = complex of 2 p-6Y-FGFR3b (FGFR3), HS, 2 FGFR3b-binding FGFs
  p-6Y-FGFR3b (FGFR3): with O4'-phospho-L-tyrosine at 579, O4'-phospho-L-tyrosine at 649, O4'-phospho-L-tyrosine at 650, O4'-phospho-L-tyrosine at 726, O4'-phospho-L-tyrosine at 762, O4'-phospho-L-tyrosine at 772
  HS = heparan sulfate
  FGFR3b-binding FGFs = any of FGF1, FGF8-1, FGF9, FGF17-1, FGF18, FGF20
  Activated FGFR3c homodimer = complex of 2 p-6Y-FGFR3c (FGFR3), HS, 2 FGFR3c-binding FGFs
  p-6Y-FGFR3c (FGFR3): with O4'-phospho-L-tyrosine at 577, O4'-phospho-L-tyrosine at 647, O4'-phospho-L-tyrosine at 648, O4'-phospho-L-tyrosine at 724, O4'-phospho-L-tyrosine at 760, O4'-phospho-L-tyrosine at 770
  FGFR3c-binding FGFs = any of FGF1, FGF2(143-288) homologue A0A8I3NHF3, FGF4, FGF5-1, FGF8-1, FGF9, FGF16, FGF17-1, FGF18, FGF20, GalNAc-T178-FGF23(25-251)
  GalNAc-T178-FGF23(25-251): with O-(N-acetylamino)galactosyl-L-threonine at 178
  Activated FGFR3:FRS2 = complex of FRS2(1-508), Activated FGFR3
PMID: 10629055, 18373495, 9660748
Follows, from another pathway: Autocatalytic phosphorylation of FGFR3b (in FGFR3b ligand binding and activation); Autocatalytic phosphorylation of FGFR3c (in FGFR3c ligand binding and activation)
Leads to: step 2

Step 2: Activated FGFR3 phosphorylates FRS2
Inputs: 6 ATP [cytosol] + Activated FGFR3:FRS2 [plasma membrane]
Outputs: Activated FGFR3:p-FRS2 [plasma membrane] + 6 ADP [cytosol]
Catalysed by: Activated FGFR3:FRS2 [plasma membrane], protein tyrosine kinase activity (EC 2.7.10.2)
Inhibited by: Activated FGFR3:p-8T-FRS2 [plasma membrane]
Where:
  Activated FGFR3:p-FRS2 = complex of p-6Y-FRS2(1-508), Activated FGFR3
  p-6Y-FRS2(1-508): with O4'-phospho-L-tyrosine at 436, O4'-phospho-L-tyrosine at 196, O4'-phospho-L-tyrosine at 306, O4'-phospho-L-tyrosine at 349, O4'-phospho-L-tyrosine at 392, O4'-phospho-L-tyrosine at 471
  Activated FGFR3:p-8T-FRS2 = complex of p-8T-FRS2, Activated FGFR3
  p-8T-FRS2: with O-phospho-L-threonine at 132, O-phospho-L-threonine at 135, O-phospho-L-threonine at 138, O-phospho-L-threonine at 376, O-phospho-L-threonine at 452, O-phospho-L-threonine at 455, O-phospho-L-threonine at 458, O-phospho-L-threonine at 463
PMID: 9182757, 9632781, 8780727, 12026167
Leads to: step 5, step 8
Leads on, in another pathway, to: Activated FGFR3:p-FRS2 binds GRB2:GAB1:PIK3R1 (in PI-3K cascade:FGFR3)

Step 3: Activated FGFR3 binds FRS3
Inputs: Activated FGFR3 + FRS3
Outputs: Activated FGFR3:FRS3
Location: plasma membrane
Where:
  Activated FGFR3:FRS3 = complex of FRS3, Activated FGFR3
PMID: 10629055, 15094036, 9660748, 19187780
Follows, from another pathway: Autocatalytic phosphorylation of FGFR3b (in FGFR3b ligand binding and activation); Autocatalytic phosphorylation of FGFR3c (in FGFR3c ligand binding and activation)
Leads to: step 4

Step 4: Activated FGFR3 phosphorylates FRS3
Inputs: 5 ATP [cytosol] + Activated FGFR3:FRS3 [plasma membrane]
Outputs: Activated FGFR3:p-FRS3 [plasma membrane] + 5 ADP [cytosol]
Catalysed by: Activated FGFR3:FRS3 [plasma membrane], protein tyrosine kinase activity (EC 2.7.10.2)
Where:
  Activated FGFR3:p-FRS3 = complex of Activated FGFR3, p-5Y-FRS3
  p-5Y-FRS3: with O4'-phospho-L-tyrosine at 192, O4'-phospho-L-tyrosine at 287, O4'-phospho-L-tyrosine at 322, O4'-phospho-L-tyrosine at 417, O4'-phospho-L-tyrosine at 455
PMID: 9182757, 12419216
Leads to: step 5, step 8

Step 5: Activated FGFR3:p-FRS bind to PPTN11
Inputs: Activated FGFR3:p-FRS [plasma membrane] + PTPN11 [cytosol]
Outputs: Activated FGFR3:p-FRS:PTPN11 [plasma membrane]
Where:
  Activated FGFR3:p-FRS = any of Activated FGFR3:p-FRS2, Activated FGFR3:p-FRS3
  Activated FGFR3:p-FRS:PTPN11 = complex of Activated FGFR3:p-FRS, PTPN11
PMID: 9632781, 14534538
Leads to: step 6

Step 6: Activated FGFR3 phosphorylates PPTN11
Inputs: 2 ATP [cytosol] + Activated FGFR3:p-FRS:PTPN11 [plasma membrane]
Outputs: Activated FGFR3:p-FRS:p-PTPN11 [plasma membrane] + 2 ADP [cytosol]
Catalysed by: Activated FGFR3:p-FRS:PTPN11 [plasma membrane], protein tyrosine kinase activity (EC 2.7.10.2)
Where:
  Activated FGFR3:p-FRS:p-PTPN11 = complex of Activated FGFR3:p-FRS, p-Y542,Y580-PTPN11
  p-Y542,Y580-PTPN11: with O4'-phospho-L-tyrosine at 542, O4'-phospho-L-tyrosine at 580
PMID: 9299490, 18373495, 14534538
Leads to: step 7
Leads on, in another pathway, to: Activated FGFR3:p-FRS2:p-PPTN11 binds GRB2:GAB1:PI3KR1 (in PI-3K cascade:FGFR3); p-CBL:GRB2 binds p-FRS2:activated FGFR3 (in Negative regulation of FGFR3 signaling)

Step 7: Activated FGFR3:p-FRS:p-PTPN11 activates RAS nucleotide exchange
Inputs: p21 RAS:GDP [plasma membrane] + GTP [cytosol]
Outputs: GDP [cytosol] + p21 RAS:GTP [plasma membrane]
Positive regulators: Activated FGFR3:p-FRS:p-PTPN11 [plasma membrane]
Where:
  p21 RAS:GDP = complex of GDP, mature p21 RAS
  mature p21 RAS = any of S-Farn-Me-PalmS KRAS4A, S-Farn-Me PalmS NRAS, S-Farn-Me-2xPalmS HRAS
  S-Farn-Me-PalmS KRAS4A: with S-farnesyl-L-cysteine methyl ester at 186, S-palmitoyl-L-cysteine at 180
  S-Farn-Me PalmS NRAS: with S-farnesyl-L-cysteine methyl ester at 186, S-palmitoyl-L-cysteine at 181
  S-Farn-Me-2xPalmS HRAS: with S-farnesyl-L-cysteine methyl ester at 186, S-palmitoyl-L-cysteine at 181, S-palmitoyl-L-cysteine at 184
  p21 RAS:GTP = complex of GTP, mature p21 RAS
PMID: 9632781, 18452557, 17227708

Step 8: Activated FGFR3:pFRS binds GRB2:SOS1
Inputs: Activated FGFR3:p-FRS [plasma membrane] + GRB2-1:SOS1 [cytosol]
Outputs: Activated FGFR3:p-FRS:GRB2:SOS1 [plasma membrane]
Where:
  GRB2-1:SOS1 = complex of SOS1, GRB2-1
  Activated FGFR3:p-FRS:GRB2:SOS1 = complex of Activated FGFR3:p-FRS, GRB2-1:SOS1
PMID: 9182757, 11447289, 11353842, 8780727, 7559490
Leads to: step 9
Leads on, in another pathway, to: RAS GEFs promote RAS nucleotide exchange (in RAF/MAP kinase cascade)

Step 9: Activated FGFR3:p-FRS2:GRB2:SOS1 activates RAS nucleotide exchange
Inputs: p21 RAS:GDP [plasma membrane] + GTP [cytosol]
Outputs: GDP [cytosol] + p21 RAS:GTP [plasma membrane]
Catalysed by: Activated FGFR3:p-FRS:GRB2:SOS1 [plasma membrane], guanyl-nucleotide exchange factor activity
PMID: 8493579

Members (20): A0A8I3NHF3, FGF1, FGF16, FGF17, FGF18, FGF20, FGF23, FGF4, FGF5, FGF8, FGF9, FGFR3, FRS2, FRS3, GRB2, HRAS, KRAS, NRAS, PTPN11, SOS1